# RNA biosynthesis > transcriptional regulation > C2C2 transcription factor superfamily > GATA trancription factor families > transcription factor (D-GATA)

Organism: Cucumis sativus L.
Source: MapMan bin assignment (PLAZA 5.0)

Genes assigned to this bin (2):
- CsaV3_3G002340
- CsaV3_3G049820

Identifier: 15.5.1.3.3
Parent bin: RNA biosynthesis > transcriptional regulation > C2C2 transcription factor superfamily > GATA trancription factor families
